One subsystem of Path2Models BMID000000141554, a genome-scale metabolic model of Erwinia tasmaniensis Et1/99: 16 reactions and 13 genes.
The model assigns no subsystems; reactions are grouped by the KEGG pathway of their KEGG reaction, so a group may be only a fragment of its pathway. Arrows are two-way because the pipeline did not curate directions.

1. Acetyl-CoA:acetyl-CoA C-acetyltransferase, EC 2.3.1.16, 2.3.1.9
   CoA + acetoacetyl-CoA(4-) <=> 2 acetyl-CoA(4-)  (intracellular)
   Genes: ETA_08240 or ETA_24050

2. 1-Deoxy-D-xylulose-5-phosphate pyruvate-lyase (carboxylating), EC 2.2.1.7
   H(+) + pyruvate + D-glyceraldehyde 3-phosphate <=> CO(2) + 1-deoxy-D-xylulose 5-phosphate(2-)  (intracellular)
   Genes: ETA_25270

3. 1-Deoxy-D-xylulose-5-phosphate isomeroreductase, EC 1.1.1.267
   H(+) + NADPH + 1-deoxy-D-xylulose 5-phosphate(2-) <=> 2-C-methyl-D-erythritol 4-phosphate(2-) + NADP(+)  (intracellular)
   Genes: ETA_08940

4. CTP: 2-C-Methyl-D-erythritol 4-phosphate cytidylyltransferase, EC 2.7.7.60
   H(+) + diphosphate(3-) + 4-CDP-2-C-methyl-D-erythritol(2-) <=> H(+) + 2-C-methyl-D-erythritol 4-phosphate(2-) + CTP(3-)  (intracellular)
   Genes: ETA_27010

5. dimethyallyl diphosphate:NADP+ oxidoreductase, EC 1.17.1.2
   Dimethylallyl diphosphate + H2O + NADP(+) <=> H(+) + NADPH + 1-hydroxy-2-methyl-2-(E)-butenyl 4-diphosphate  (intracellular)
   Genes: ETA_07150

6. (E)-4-hydroxy-3-methylbut-2-en-1-yl-diphosphate:oxidized ferredoxin oxidoreductase (hydrating), EC 1.17.7.1
   H(+) + 2-C-methyl-D-erythritol 2,4-cyclic diphosphate(2-) + 2 reduced ferredoxin <=> 2 oxidized ferredoxin + H2O + 1-hydroxy-2-methyl-2-(E)-butenyl 4-diphosphate  (intracellular)
   Genes: ETA_10280

7. R08210, EC 1.17.1.2
   Dimethylallyl diphosphate + H2O + NAD(+) <=> H(+) + NADH(2-) + 1-hydroxy-2-methyl-2-(E)-butenyl 4-diphosphate  (intracellular)
   Genes: ETA_07150

8. isopentenyl-diphosphate:NAD(P)+ oxidoreductase, EC 1.17.1.2
   H2O + NADP(+) + Isopentenyl diphosphate <=> H(+) + NADPH + 1-hydroxy-2-methyl-2-(E)-butenyl 4-diphosphate  (intracellular)
   Genes: ETA_07150

9. isopentenyl-diphosphate:NAD+ oxidoreductase, EC 1.17.1.2
   H2O + NAD(+) + Isopentenyl diphosphate <=> H(+) + NADH(2-) + 1-hydroxy-2-methyl-2-(E)-butenyl 4-diphosphate  (intracellular)
   Genes: ETA_07150

10. ATP:4-(Cytidine 5'-diphospho)-2-C-methyl-D-erythritol 2-phosphotransferase, EC 2.7.1.148
   H(+) + 4-CDP-2-C-methyl-D-erythritol 2-phosphate + ADP <=> 4-CDP-2-C-methyl-D-erythritol(2-) + ATP  (intracellular)
   Genes: ETA_18820

11. 2-Phospho-4-(cytidine 5'-diphospho)-2-C-methyl-D-erythritol CMP-lyase (cyclizing), EC 4.6.1.12
   4-CDP-2-C-methyl-D-erythritol 2-phosphate <=> 2-C-methyl-D-erythritol 2,4-cyclic diphosphate(2-) + CMP  (intracellular)
   Genes: ETA_27000

12. Isopentenyl-diphosphate delta3-delta2-isomerase, EC 5.3.3.2
   Dimethylallyl diphosphate <=> Isopentenyl diphosphate  (intracellular)
   Genes: ETA_22390

13. GPPSYN-RXN, EC 2.5.1.1, 2.5.1.10, 2.5.1.29
   Dimethylallyl diphosphate + Isopentenyl diphosphate <=> Geranyl diphosphate + diphosphate(3-)  (intracellular)
   Genes: ETA_25260

14. Geranyl-diphosphate:isopentenyl-diphosphate geranyltrans-transferase, EC 2.5.1.1, 2.5.1.10, 2.5.1.29
   Geranyl diphosphate + Isopentenyl diphosphate <=> diphosphate(3-) + Farnesyl diphosphate  (intracellular)
   Genes: ETA_25260

15. (2E,6E)-farnesyl-diphosphate:isopentenyl-diphosphate cistransferase (adding 8 isopentenyl units), EC 2.5.1.31
   Farnesyl diphosphate + 8 Isopentenyl diphosphate <=> 8 diphosphate(3-) + Undecaprenyl diphosphate  (intracellular)
   Genes: ETA_08950

16. (2E,6E)-farnesyl-diphosphate:isopentenyl-diphosphate farnesyltranstransferase (adding 5 isopentenyl units), EC 2.5.1.90
   Farnesyl diphosphate + 5 Isopentenyl diphosphate <=> 5 diphosphate(3-) + all-trans-Octaprenyl diphosphate  (intracellular)
   Genes: ETA_03300

Genes: ETA_08240, ETA_24050, ETA_25270, ETA_08940, ETA_27010, ETA_18820, ETA_27000, ETA_10280, ETA_07150, ETA_22390, ETA_25260, ETA_08950, ETA_03300

Subsystem: Terpenoid backbone biosynthesis